Monobactam biosynthesis - Vibrio aquimaris
KEGG pathway vaq00261
Organism: Vibrio aquimaris (Prokaryotes > Bacteria > other Gammaproteobacteria > Vibrio)
Derived from the reference map by orthology, which does not show that the pathway is active here.
Only part of this genome's gene assignments is listed here.
Class: Metabolism > Biosynthesis of other secondary metabolites

Monobactams are beta-lactam antibiotics containing a monocyclic beta-lactam nucleus, which is structurally different from penicillin and cephalosporin core structures with another fused ring. This diagram shows biosynthesis of nocardicin A, a naturally occurring monobactam, via the pentapeptide formed by condensation of L-4-hydroxyphenylglycine (L-pHPG), L-arginine and L-serine. Other naturally occurring monobactams are also shown but the biosynthetic pathway is not yet fully characterized. Sulfazecin and other 3-aminomonobactamic acid derivatives are derived from serine or threonine, and tabtoxinine-beta-lactam is a phytotoxin. Aztreonam, a synthetic monobactam originally isolated as SQ 26,180 from Chromobacterium violaceum, is the first clinically used monobactam.

Reactions
- L-Aspartate => 4-Phospho-L-aspartate. ATP + L-Aspartate <=> ADP + 4-Phospho-L-aspartate (R00480, EC 2.7.2.4). Catalysed by aspartate kinase: lysC1 (FIV01_01685), lysC2 (FIV01_12675), FIV01_18730; bifunctional aspartokinase / homoserine dehydrogenase 1: thrA (FIV01_02520); bifunctional aspartokinase / homoserine dehydrogenase 2: metL (FIV01_00970).
- Sulfate => Adenylyl sulfate. ATP + Sulfate <=> Diphosphate + Adenylyl sulfate (R00529, EC 2.7.7.4). Catalysed by sulfate adenylyltransferase subunit 1: cysN (FIV01_13175); sulfate adenylyltransferase subunit 2: cysD (FIV01_13180).
- Pyruvate + L-Aspartate 4-semialdehyde => (2S,4S)-4-Hydroxy-2,3,4,5-tetrahydrodipicolinate. L-Aspartate 4-semialdehyde + Pyruvate <=> (2S,4S)-4-Hydroxy-2,3,4,5-tetrahydrodipicolinate + H2O (R10147, EC 4.3.3.7). Catalysed by 4-hydroxy-tetrahydrodipicolinate synthase: dapA1 (FIV01_04180), dapA2 (FIV01_17835).
- (2S,4S)-4-Hydroxy-2,3,4,5-tetrahydrodipicolinate => 2,3,4,5-Tetrahydrodipicolinate. 2,3,4,5-Tetrahydrodipicolinate + NAD+ + H2O <=> (2S,4S)-4-Hydroxy-2,3,4,5-tetrahydrodipicolinate + NADH + H+ (R04198, EC 1.17.1.8). Catalysed by 4-hydroxy-tetrahydrodipicolinate reductase: dapB (FIV01_11740).
- (2S,4S)-4-Hydroxy-2,3,4,5-tetrahydrodipicolinate => 2,3,4,5-Tetrahydrodipicolinate. 2,3,4,5-Tetrahydrodipicolinate + NADP+ + H2O <=> (2S,4S)-4-Hydroxy-2,3,4,5-tetrahydrodipicolinate + NADPH + H+ (R04199, EC 1.17.1.8). Catalysed by 4-hydroxy-tetrahydrodipicolinate reductase: dapB.

Other genes on the map
- asd1 (FIV01_05050): Aspartate-semialdehyde dehydrogenase 1 [K00133; EC 1.2.1.11]
- asd2 (FIV01_10540): Aspartate-semialdehyde dehydrogenase 2 [K00133; EC 1.2.1.11]
